Pathway: Alanine, aspartate and glutamate metabolism - Ruegeria sp. THAF33
KEGG pathway rut00250
Organism: Ruegeria sp. THAF33 (Prokaryotes > Bacteria > Alphaproteobacteria > Ruegeria)
The steps and any description are KEGG's general ones. This genome's genes are matched to them by orthology.
Class: Metabolism > Amino acid metabolism

## Reactions
* Succinate semialdehyde => Succinate. Succinate semialdehyde + NAD+ + H2O <=> Succinate + NADH + H+ (R00713, EC 1.2.1.16). Catalysed by succinate-semialdehyde dehydrogenase / glutarate-semialdehyde dehydrogenase: araE1 (FIU92_19495), davD (FIU92_17150), araE2 (FIU92_22400).
* Succinate semialdehyde => Succinate. Succinate semialdehyde + NADP+ + H2O <=> Succinate + NADPH + H+ (R00714, EC 1.2.1.16, 1.2.1.79). Catalysed by succinate-semialdehyde dehydrogenase / glutarate-semialdehyde dehydrogenase: araE1, davD, araE2.
* L-Glutamate <=> Ammonia + 2-Oxoglutarate. L-Glutamate + NAD+ + H2O <=> 2-Oxoglutarate + Ammonia + NADH + H+ (R00243, EC 1.4.1.3). Catalysed by glutamate dehydrogenase (NAD(P)+): gdhA (FIU92_05245).
* L-Glutamate <=> Ammonia + 2-Oxoglutarate. L-Glutamate + NADP+ + H2O <=> 2-Oxoglutarate + Ammonia + NADPH + H+ (R00248, EC 1.4.1.13, 1.4.1.3). Catalysed by glutamate dehydrogenase (NAD(P)+): gdhA; glutamate synthase (NADPH) large chain: gltB (FIU92_16730); glutamate synthase (NADPH) small chain: gltD (FIU92_16720).
* L-Glutamine + 2-Oxoglutarate => L-Glutamate. 2 L-Glutamate + NADP+ <=> L-Glutamine + 2-Oxoglutarate + NADPH + H+ (R00114, EC 1.4.1.13). Catalysed by glutamate synthase (NADPH) large chain: gltB; glutamate synthase (NADPH) small chain: gltD.
* L-Glutamate => L-Glutamine. ATP + L-Glutamate + Ammonia <=> ADP + Orthophosphate + L-Glutamine (R00253, EC 6.3.1.2). Catalysed by glutamine synthetase: glnA1 (FIU92_09650), puuA2 (FIU92_10325), puuA3 (FIU92_10335), glnA2 (FIU92_12120), puuA1 (FIU92_04980).
* L-Glutamine => Ammonia + L-Glutamate. L-Glutamine + H2O <=> L-Glutamate + Ammonia (R00256, EC 3.5.1.2, 6.3.5.5). Catalysed by carbamoyl-phosphate synthase large subunit: carB (FIU92_12865); carbamoyl-phosphate synthase small subunit: carA (FIU92_05710); phosphoribosylformylglycinamidine synthase subunit PurQ / glutaminase: purQ (FIU92_07130).
* L-Glutamine => Carbamoyl phosphate. 2 ATP + L-Glutamine + HCO3- + H2O <=> 2 ADP + Orthophosphate + L-Glutamate + Carbamoyl phosphate (R00575, EC 6.3.5.5). Catalysed by carbamoyl-phosphate synthase large subunit: carB; carbamoyl-phosphate synthase small subunit: carA.
* L-Glutamine => D-Glucosamine 6-phosphate. L-Glutamine + D-Fructose 6-phosphate <=> L-Glutamate + D-Glucosamine 6-phosphate (R00768, EC 2.6.1.16). Catalysed by glutamine---fructose-6-phosphate transaminase (isomerizing): nodM (FIU92_11090), glmS (FIU92_20520).
* L-Glutamine => 5-Phosphoribosylamine. 5-Phosphoribosylamine + Diphosphate + L-Glutamate <=> L-Glutamine + 5-Phospho-alpha-D-ribose 1-diphosphate + H2O (R01072, EC 2.4.2.14). Catalysed by amidophosphoribosyltransferase: purF2 (FIU92_08680).
* (S)-1-Pyrroline-5-carboxylate <=> L-Glutamate. (S)-1-Pyrroline-5-carboxylate + NAD+ + 2 H2O <=> L-Glutamate + NADH + H+ (R00707, EC 1.2.1.88). Catalysed by RHH-type transcriptional regulator, proline utilization regulon repressor / proline dehydrogenase / delta 1-pyrroline-5-carboxylate dehydrogenase: putA (FIU92_12685).
* (S)-1-Pyrroline-5-carboxylate <=> L-Glutamate. (S)-1-Pyrroline-5-carboxylate + NADP+ + 2 H2O <=> L-Glutamate + NADPH + H+ (R00708, EC 1.2.1.88). Catalysed by RHH-type transcriptional regulator, proline utilization regulon repressor / proline dehydrogenase / delta 1-pyrroline-5-carboxylate dehydrogenase: putA.
* Pyruvate => L-Alanine. L-Alanine + NAD+ + H2O <=> Pyruvate + Ammonia + NADH + H+ (R00396, EC 1.4.1.1). Catalysed by alanine dehydrogenase: ald1 (FIU92_00865).
* L-Alanine => Pyruvate. L-Alanine + Glyoxylate <=> Pyruvate + Glycine (R00369, EC 2.6.1.44). Catalysed by alanine-glyoxylate transaminase / serine-glyoxylate transaminase / serine-pyruvate transaminase: FIU92_03845, FIU92_20540.
* L-Aspartate <=> Oxaloacetate. L-Aspartate + 2-Oxoglutarate <=> Oxaloacetate + L-Glutamate (R00355, EC 2.6.1.1). Catalysed by aspartate aminotransferase: aspC4 (FIU92_18280), FIU92_10465; aspartate aminotransferase: tyrB (FIU92_17015).
* L-Aspartate => Oxaloacetate. L-Aspartate + H2O + Oxygen <=> Oxaloacetate + Ammonia + Hydrogen peroxide (R00357, EC 1.4.3.16). Catalysed by L-aspartate oxidase: nadB (FIU92_18850).
* L-Aspartate => L-Alanine. L-Aspartate <=> L-Alanine + CO2 (R00397, EC 4.1.1.12). Catalysed by aspartate 4-decarboxylase: asD (FIU92_18350).
* L-Aspartate <=> D-Aspartate (R00491, EC 5.1.1.13). Catalysed by aspartate racemase: FIU92_00385, racX (FIU92_02490).
* L-Aspartate => N6-(1,2-Dicarboxyethyl)-AMP. GTP + IMP + L-Aspartate <=> GDP + Orthophosphate + N6-(1,2-Dicarboxyethyl)-AMP (R01135, EC 6.3.4.4). Catalysed by adenylosuccinate synthase: purA (FIU92_05435).
* N6-(1,2-Dicarboxyethyl)-AMP => Fumarate. N6-(1,2-Dicarboxyethyl)-AMP <=> Fumarate + AMP (R01083, EC 4.3.2.2). Catalysed by adenylosuccinate lyase: purB (FIU92_09705).
* L-Aspartate => N-Carbamoyl-L-aspartate. Carbamoyl phosphate + L-Aspartate <=> Orthophosphate + N-Carbamoyl-L-aspartate (R01397, EC 2.1.3.2). Catalysed by aspartate carbamoyltransferase catalytic subunit: pyrB (FIU92_00955).
* L-Aspartate => N-(L-Arginino)succinate. ATP + L-Citrulline + L-Aspartate <=> AMP + Diphosphate + N-(L-Arginino)succinate (R01954, EC 6.3.4.5). Catalysed by argininosuccinate synthase: argG (FIU92_16370).
* N-(L-Arginino)succinate => Fumarate. N-(L-Arginino)succinate <=> Fumarate + L-Arginine (R01086, EC 4.3.2.1). Catalysed by argininosuccinate lyase: argH1 (FIU92_01205).
